One subsystem of 164.5 (emmamglass/ProbioticsAndWomensHealth), a genome-scale metabolic model of Treponema pectinovorum: 6 reactions and 5 genes.
The model file names no subsystems; reactions are grouped by the subsystem or pathway that their identifiers have in BiGG, VMH, KEGG or MetaCyc, so a group may be only a fragment of its pathway.
Identifiers like tsu:Tresu_0609 are KEGG genes, often of other species, which seem to stand in for this genome's matching genes.

1. Citrate Synthase, EC 2.3.3.1, 2.3.3.16, 2.3.3.3
   H2O + Acetyl-CoA + Oxaloacetate → CoA + H+ + Citrate  (cytosol)
   Genes: tsu:Tresu_0609

2. Aconitate Hydratase, EC 4.2.1.3, 4.2.1.4
   Citrate ⇌ H2O + cis-Aconitate  (cytosol)
   Genes: tbe:Trebr_1160 or hyf:DTO96_101282

3. Aconitate Hydratase, Cytoplasmic, Putative / Citrate Hydro-Lyase/Aconitase, Putative, EC 4.2.1.3
   cis-Aconitate + H2O ⇌ Isocitrate  (cytosol)
   Genes: tbe:Trebr_1160 or hyf:DTO96_101282

4. Isocitrate:Nadp+ Oxidoreductase, EC 1.1.1.42
   Isocitrate + NADP ⇌ NADPH + H+ + Oxalosuccinate  (cytosol)
   Genes: tsu:Tresu_0393

5. IDH (ambiguous), EC 1.1.1.42, 4.1.1.-
   Oxalosuccinate + H+ → CO2 + 2-Oxoglutarate  (cytosol)
   Genes: tsu:Tresu_0393

6. Fumarate Hydratase, EC 4.2.1.2
   L-Malate ⇌ H2O + Fumarate  (cytosol)
   Genes: trm:JO41_01460

Genes: tsu:Tresu_0393, tbe:Trebr_1160, hyf:DTO96_101282, tsu:Tresu_0609, trm:JO41_01460

Subsystem: Citrate cycle (TCA cycle)